Cellular respiration > glycolysis > cytosolic glycolysis > phosphofructokinase activities > pyrophosphate-dependent phosphofructokinase
Chondrus crispus, MapMan bin assignment (Mercator4 X4, Ensembl Plants 39)

Identifier: 2.1.1.1.2
Parent bin: Cellular respiration > glycolysis > cytosolic glycolysis > phosphofructokinase activities

Genes assigned to this bin (1):
- CHC_T00007415001 (hypothetical protein)
